A KEGG organism pathway
Organism: Suncus etruscus (white-toothed pygmy shrew) (Eukaryotes > Animals > Mammals > Eulipotyphla)
Genes are placed on KEGG's reference pathway by orthology. The organism may not use every step.

Interactions and regulation (reference wiring, genes placed by orthology)
* Key: -> activation, -| inhibition, => induced expression, =| repressed expression, --- binding, -+- dissociation, ..> indirect effect, -/- lost interaction, ... state change.
* Thromboxane A2 -> TBXA2R
* TBXA2R -> GNA13; 126003511 [GNAQ]
* GNA13 -> ARHGEF1/ARHGEF12
* ARHGEF1/ARHGEF12 -> RHOA
* RHOA -> ROCK1/ROCK2
* ROCK1/ROCK2 -> PPP1CA group (PPP1CA, PPP1CB, PPP1CC, PPP1R12A) (phosphorylation)
* PPP1CA group -> 126003803 [MYL12]/126003804 [MYL12] (dephosphorylation)
* 126003511 [GNAQ] -> PLCB1 group (PLCB1, PLCB3, PLCB4, PLCB2)
* PLCB1 group -> D-myo-Inositol 1,4,5-trisphosphate; Diacylglycerol
* D-myo-Inositol 1,4,5-trisphosphate -> ITPR1/ITPR2/ITPR3
* Diacylglycerol -> PRKCZ/PRKCI; RASGRP1/RASGRP2
* RASGRP1/RASGRP2 -> RAP1A/RAP1B/126006387 [RAP1B]
* RASGRP1/RASGRP2 -> PLA2G4A group (PLA2G4A, PLA2G4B, PLA2G4D, PLA2G4F, PLA2G4E) (indirect effect)
* RAP1A/RAP1B/126006387 [RAP1B] -> APBB1IP
* APBB1IP -> TLN1/TLN2
* TLN1/TLN2 -> ITGA2B/ITGB3
* ITGA2B/ITGB3 -> GNA13
* ITGA2B/ITGB3 --- FGA/FGB/FGG
* GNA13 -> SRC
* SRC -> ARHGAP35 (phosphorylation)
* ARHGAP35 -| RHOA
* PLA2G4A group -> Arachidonate
* PRKCZ/PRKCI -> RAP1A/RAP1B/126006387 [RAP1B]
* F2 -> F2R/F2RL3
* F2R/F2RL3 -> GNA13; 126003511 [GNAQ]
* ATP -> P2RX1
* STIM1 -> ORAI1 (indirect effect)
* ADP -> P2RX1; P2RY1; P2RY12
* P2RY1 -> 126003511 [GNAQ]
* P2RY12 -> GNAI3/GNAI2/GNAI1
* GNAI3/GNAI2/GNAI1 -> PIK3CG/PIK3R6/PIK3R5
* GNAI3/GNAI2/GNAI1 -| ADCY1 group (ADCY1, ADCY2, ADCY3, ADCY4, ADCY5, ADCY6, ADCY7, ADCY8, ADCY9)
* ADCY1 group -> 3',5'-Cyclic AMP
* 3',5'-Cyclic AMP -| ITPR1/ITPR2/ITPR3
* 3',5'-Cyclic AMP -> PRKACB/PRKACA
* PRKACB/PRKACA -> VASP (phosphorylation)
* VASP -> ACTG1/ACTB
* ACTG1/ACTB -> ITGA2B/ITGB3
* Calcium cation -> MYLK4 group (MYLK4, MYLK2, MYLK, MYLK3); RASGRP1/RASGRP2
* MYLK4 group -> 126003803 [MYL12]/126003804 [MYL12] (phosphorylation)
* FERMT3 -> ITGA2B/ITGB3
* COL1A1/COL1A2/COL3A1 -> GP6; ITGA2/ITGB1
* GP6 --- LYN; FYN
* ITGA2/ITGB1 -> PIK3CD group (PIK3CD, PIK3CB, PIK3CA, PIK3R1, PIK3R3, PIK3R2)
* PIK3CD group -> the complex of LCP2 + BTK + PLCG2; AKT3/AKT2/AKT1 (indirect effect)
* AKT3/AKT2/AKT1 -> NOS3 (phosphorylation)
* NOS3 -> Nitric oxide
* Nitric oxide -> GUCY1A1 group (GUCY1A1, GUCY1A2, GUCY1B1, 126015950 [GUCY1B])
* GUCY1A1 group -> 3',5'-Cyclic GMP
* 3',5'-Cyclic GMP -> PRKG1/PRKG2
* PRKG1/PRKG2 -> MAPK14 group (MAPK14, MAPK13, MAPK11, MAPK12)
* MAPK14 group -> MAPK3/MAPK1
* MAPK3/MAPK1 -> PLA2G4A group (indirect effect)
* Prostaglandin I2 -> PTGIR
* PTGIR -> GNAS/126013337 [GNAS]
* GNAS/126013337 [GNAS] -> ADCY1 group
* Phosphatidylinositol-3,4,5-trisphosphate -> RASGRP1/RASGRP2; AKT3/AKT2/AKT1
* SYK -> PLCG2
* PLCG2 -> D-myo-Inositol 1,4,5-trisphosphate; Diacylglycerol
* ADAMTS13 -| VWF
* VWF -> the complex of GP1BA + GP1BB + GP9 + GP5
* the complex of GP1BA + GP1BB + GP9 + GP5 --- LYN
* the complex of GP1BA + GP1BB + GP9 + GP5 -> PIK3CD group
* PTGS1 -> Prostaglandin H2; Prostaglandin G2
* TBXAS1 -> Thromboxane A2

Genes
* GP1BB (125995107): platelet glycoprotein Ib beta chain [K06262]
* PRKG1 (125995118): cGMP-dependent protein kinase 1 [K07376; EC 2.7.11.12]
* MYLK4 (125995947): myosin light chain kinase family member 4 [K00907; EC 2.7.11.18]
* MAPK14 (125996324): mitogen-activated protein kinase 14 isoform X1 [K04441; EC 2.7.11.24]
* ITPR3 (125996360): inositol 1,4,5-trisphosphate receptor type 3 [K04960]
* MAPK13 (125996366): mitogen-activated protein kinase 13 [K04441; EC 2.7.11.24]
* ADCY8 (125997104): adenylate cyclase type 8 isoform X1 [K08048; EC 4.6.1.1]
* GNAI3 (125997317): guanine nucleotide-binding protein G(i) subunit alpha-3 [K04630]
* RAP1A (125997373): ras-related protein Rap-1A isoform X1 [K04353]
* GP9 (125997912): platelet glycoprotein IX [K06263]
* F2R (125998045): proteinase-activated receptor 1 [K03914]
* PIK3R6 (125998048): phosphoinositide 3-kinase regulatory subunit 6 [K21290]
* ITPR1 (125998103): inositol 1,4,5-trisphosphate receptor type 1 isoform X1 [K04958]
* PIK3R5 (125998107): phosphoinositide 3-kinase regulatory subunit 5 [K21290]
* BTK (125998575): tyrosine-protein kinase BTK [K07370; EC 2.7.10.2]
* ORAI1 (126000737): calcium release-activated calcium channel protein 1 [K16056]
* ADCY2 (126000769): adenylate cyclase type 2 [K08042; EC 4.6.1.1]
* ADCY4 (126001049): adenylate cyclase type 4 [K08044; EC 4.6.1.1]
* ADCY9 (126001221): adenylate cyclase type 9 [K08049; EC 4.6.1.1]
* PIK3R1 (126001552): LOW QUALITY PROTEIN: phosphatidylinositol 3-kinase regulatory subunit alpha [K02649]
* ITGA2 (126001843): integrin alpha-2 [K06481]
* SYK (126003376): tyrosine-protein kinase SYK isoform X1 [K05855; EC 2.7.10.2]
* GUCY1A1 (126003418): guanylate cyclase soluble subunit alpha-1 [K12318; EC 4.6.1.2]
* GUCY1B1 (126003420): guanylate cyclase soluble subunit beta-1 [K12319; EC 4.6.1.2]
* FGG (126003427): fibrinogen gamma chain [K03905]
* FGA (126003442): fibrinogen alpha chain [K03903]
* FGB (126003443): fibrinogen beta chain [K03904]
* 126003511: guanine nucleotide-binding protein G(q) subunit alpha [K04634]
* ROCK1 (126003668): rho-associated protein kinase 1 [K04514; EC 2.7.11.39]
* 126003803: myosin regulatory light chain 12B [K12757]
* 126003804: myosin regulatory light polypeptide 9 [K12757]
* FYN (126005876): tyrosine-protein kinase Fyn isoform X1 [K05703; EC 2.7.10.2]
* PRKACB (126005939): cAMP-dependent protein kinase catalytic subunit beta isoform X1 [K04345; EC 2.7.11.11]
* MAPK11 (126006273): mitogen-activated protein kinase 11 [K04441; EC 2.7.11.24]
* MAPK12 (126006370): mitogen-activated protein kinase 12 [K04441; EC 2.7.11.24]
* 126006387: ras-related protein Rap-1b [K07836]
* VWF (126006504): LOW QUALITY PROTEIN: von Willebrand factor [K03900]
* TLN1 (126008648): talin-1 isoform X1 [K06271]
* TLN2 (126008753): talin-2 isoform X1 [K06271]
* PTGS1 (126008797): prostaglandin G/H synthase 1 [K00509; EC 1.14.99.1]
* COL3A1 (126009002): collagen alpha-1(III) chain [K19720]
* ADAMTS13 (126009354): A disintegrin and metalloproteinase with thrombospondin motifs 13 [K08627; EC 3.4.24.87]
* PRKCI (126010846): protein kinase C iota type [K06069; EC 2.7.11.13]
* PRKCZ (126010949): protein kinase C zeta type [K18952; EC 2.7.11.13]
* PIK3R3 (126011086): phosphatidylinositol 3-kinase regulatory subunit gamma isoform X1 [K02649]
* PIK3CD (126011501): phosphatidylinositol 4,5-bisphosphate 3-kinase catalytic subunit delta isoform [K00922; EC 2.7.1.153]
* GP5 (126011857): platelet glycoprotein V [K06260]
* LCP2 (126011898): lymphocyte cytosolic protein 2 [K07361]
* PIK3CB (126012035): phosphatidylinositol 4,5-bisphosphate 3-kinase catalytic subunit beta isoform [K00922; EC 2.7.1.153]
* PIK3CA (126012036): phosphatidylinositol 4,5-bisphosphate 3-kinase catalytic subunit alpha isoform [K00922; EC 2.7.1.153]
* P2RY1 (126013252): P2Y purinoceptor 1 [K04270]
* GNAS (126013317): LOW QUALITY PROTEIN: guanine nucleotide-binding protein G(s) subunit alpha [K04632]
* 126013337: neuroendocrine secretory protein 55-like [K04632]
* AKT3 (126013417): RAC-gamma serine/threonine-protein kinase isoform X1 [K04456; EC 2.7.11.1]
* ACTG1 (126013539): actin, cytoplasmic 2 [K05692]
* ITGB1 (126013943): integrin beta-1 [K05719]
* GNAI2 (126014071): guanine nucleotide-binding protein G(i) subunit alpha-2 [K04630]
* RHOA (126014129): LOW QUALITY PROTEIN: transforming protein RhoA [K04513]
* PLA2G4A (126014260): cytosolic phospholipase A2 [K16342; EC 3.1.1.4]
* APBB1IP (126014516): amyloid beta A4 precursor protein-binding family B member 1-interacting protein [K17704]
* ARHGEF12 (126015474): rho guanine nucleotide exchange factor 12 [K07532]
* 126015950: guanylate cyclase soluble subunit beta-2-like [K12319; EC 4.6.1.2]
* GUCY1A2 (126016034): guanylate cyclase soluble subunit alpha-2 [K12318; EC 4.6.1.2]
* PLCB1 (126017277): 1-phosphatidylinositol 4,5-bisphosphate phosphodiesterase beta-1 isoform X1 [K05858; EC 3.1.4.11]
* SRC (126017330): proto-oncogene tyrosine-protein kinase Src isoform X1 [K05704; EC 2.7.10.2]
* MYLK2 (126017569): myosin light chain kinase 2, skeletal/cardiac muscle [K00907; EC 2.7.11.18]
* PLCB3 (126017588): 1-phosphatidylinositol 4,5-bisphosphate phosphodiesterase beta-3 [K05858; EC 3.1.4.11]
* FERMT3 (126017920): fermitin family homolog 3 [K17084]
* F2 (126017921): prothrombin [K01313; EC 3.4.21.5]
* PLCB4 (126018105): 1-phosphatidylinositol 4,5-bisphosphate phosphodiesterase beta-4 isoform X1 [K05858; EC 3.1.4.11]
* GNA13 (126018343): guanine nucleotide-binding protein subunit alpha-13 isoform X1 [K04639]
* STIM1 (126018349): stromal interaction molecule 1 isoform X1 [K16059]
* PPP1CA (126019027): serine/threonine-protein phosphatase PP1-alpha catalytic subunit [K06269; EC 3.1.3.16]
* RASGRP2 (126019028): RAS guanyl-releasing protein 2 isoform X1 [K12361]
* PLA2G4B (126020067): cytosolic phospholipase A2 beta [K16342; EC 3.1.1.4]
* SNAP23 (126020097): synaptosomal-associated protein 23 [K08508]
* PLA2G4D (126020108): cytosolic phospholipase A2 delta [K16342; EC 3.1.1.4]
* ITGA2B (126020216): LOW QUALITY PROTEIN: integrin alpha-IIb [K06476]
* PLA2G4F (126020233): cytosolic phospholipase A2 zeta [K16342; EC 3.1.1.4]
* PLA2G4E (126020234): cytosolic phospholipase A2 epsilon [K16342; EC 3.1.1.4]
* ITGB3 (126020271): integrin beta-3 [K06493]
* LYN (126020443): tyrosine-protein kinase Lyn [K05854; EC 2.7.10.2]
* COL1A1 (126020533): collagen alpha-1(I) chain [K06236]
* P2RX1 (126021011): P2X purinoceptor 1 [K05215]
* NOS3 (126021768): nitric oxide synthase, endothelial [K13242; EC 1.14.13.39]
* RAP1B (126021897): ras-related protein Rap-1b [K07836]
* TBXAS1 (126022220): LOW QUALITY PROTEIN: thromboxane-A synthase [K01832; EC 5.3.99.5]
* PIK3CG (126022256): phosphatidylinositol 4,5-bisphosphate 3-kinase catalytic subunit gamma isoform [K21289; EC 2.7.1.153]
* PPP1R12A (126022461): protein phosphatase 1 regulatory subunit 12A [K06270]
* ADCY6 (126022668): adenylate cyclase type 6 [K08046; EC 4.6.1.1]
* ITPR2 (126022840): LOW QUALITY PROTEIN: inositol 1,4,5-trisphosphate receptor type 2 [K04959]
* GNAI1 (126022872): guanine nucleotide-binding protein G(i) subunit alpha-1 [K04630]
* PPP1CB (126023861): LOW QUALITY PROTEIN: serine/threonine-protein phosphatase PP1-beta catalytic subunit [K06269; EC 3.1.3.16]
* ADCY3 (126024026): adenylate cyclase type 3 [K08043; EC 4.6.1.1]
* ROCK2 (126024093): rho-associated protein kinase 2 [K17388; EC 2.7.11.39]
* VAMP8 (126024529): vesicle-associated membrane protein 8 [K08512]
* PLCB2 (126024570): 1-phosphatidylinositol 4,5-bisphosphate phosphodiesterase beta-2 [K05858; EC 3.1.4.11]
* COL1A2 (126024735): LOW QUALITY PROTEIN: collagen alpha-2(I) chain [K06236]
* P2RY12 (126025548): P2Y purinoceptor 12 [K04298]
* MYLK (126026245): myosin light chain kinase, smooth muscle [K00907; EC 2.7.11.18]
* ADCY5 (126026247): adenylate cyclase type 5 [K08045; EC 4.6.1.1]
* GP1BA (126026706): platelet glycoprotein Ib alpha chain [K06261]
* ADCY7 (126027080): adenylate cyclase type 7 [K08047; EC 4.6.1.1]
* PLCG2 (126027269): 1-phosphatidylinositol 4,5-bisphosphate phosphodiesterase gamma-2 [K05859; EC 3.1.4.11]
* GP6 (126028019): platelet glycoprotein VI [K06264]
* AKT2 (126028133): RAC-beta serine/threonine-protein kinase [K04456; EC 2.7.11.1]
* ARHGEF1 (126028179): rho guanine nucleotide exchange factor 1 [K12330]
* ARHGAP35 (126028192): rho GTPase-activating protein 35 [K05732]
* PTGIR (126028234): LOW QUALITY PROTEIN: prostacyclin receptor [K04263]
* MYLK3 (126028397): myosin light chain kinase 3 [K00907; EC 2.7.11.18]
* VASP (126028574): vasodilator-stimulated phosphoprotein [K06274]
* ADCY1 (126029834): adenylate cyclase type 1 [K08041; EC 4.6.1.1]
* MAPK3 (126029893): mitogen-activated protein kinase 3 [K04371; EC 2.7.11.24]
* PIK3R2 (126030200): phosphatidylinositol 3-kinase regulatory subunit beta [K02649]
* F2RL3 (126030216): proteinase-activated receptor 4 [K04236]
* PRKACA (126030328): cAMP-dependent protein kinase catalytic subunit alpha [K04345; EC 2.7.11.11]
* ACTB (126030444): actin, cytoplasmic 1 [K05692]
* TBXA2R (126030454): thromboxane A2 receptor [K04264]
* PPP1CC (126031078): serine/threonine-protein phosphatase PP1-gamma catalytic subunit [K06269; EC 3.1.3.16]
* PRKG2 (126032201): LOW QUALITY PROTEIN: cGMP-dependent protein kinase 2 [K19477; EC 2.7.11.12]
* RASGRP1 (126032385): RAS guanyl-releasing protein 1 [K04350]
* AKT1 (126033346): RAC-alpha serine/threonine-protein kinase [K04456; EC 2.7.11.1]
* MAPK1 (126033704): mitogen-activated protein kinase 1 [K04371; EC 2.7.11.24]

Compounds on the reference map, across all species
ATP; ADP; Calcium cation; Diacylglycerol; Arachidonate; Prostaglandin H2; Nitric oxide; 3',5'-Cyclic AMP; 3',5'-Cyclic GMP; D-myo-Inositol 1,4,5-trisphosphate; Prostaglandin I2; Thromboxane A2; Prostaglandin G2; Phosphatidylinositol-3,4,5-trisphosphate

Name of this pathway: Platelet activation - Suncus etruscus (white-toothed pygmy shrew)
KEGG pathway setr04611
Class: Organismal Systems > Immune system

Platelets play a key and beneficial role for primary hemostasis on the disruption of the integrity of vessel wall. Platelet adhesion and activation at sites of vascular wall injury is initiated by adhesion to adhesive macromolecules, such as collagen and von Willebrand factor (vWF), or by soluble platelet agonists, such as ADP, thrombin, and thromboxane A2. Different receptors are stimulated by various agonists, almost converging in increasing intracellular Ca2+ concentration that stimulate platelet shape change and granule secretion and ultimately induce the "inside-out" signaling process leading to activation of the ligand-binding function of integrin alpha IIb beta 3. Binding of alpha IIb beta 3 to its ligands, mainly fibrinogen, mediates platelet adhesion and aggregation and triggers "outside-in" signaling, resulting in platelet spreading, additional granule secretion, stabilization of platelet adhesion and aggregation, and clot retraction.

Related pathways
* Arachidonic acid metabolism; Rap1 signaling pathway; Calcium signaling pathway; PI3K-Akt signaling pathway; Complement and coagulation cascades; Renal cell carcinoma
